flavonoid biosynthesis

Organism: Manihot esculenta
Source: CassavaCyc enzyme list, placed on PMN pathways by enzyme name (computationally predicted pathway/genome database)

Reactions in order:
1. 4-coumarate + coenzyme A + ATP => (E)-4-coumaroyl-CoA + AMP + diphosphate (EC 6.2.1.12; 4-COUMARATE--COA-LIGASE-RXN)
   enzyme: 4-coumarate--CoA ligase, encoded by Manes.08G066200, Manes.11G071800, Manes.01G124400, Manes.14G151400, Manes.04G059336, Manes.14G053850, Manes.04G095300, Manes.02G082000, Manes.06G117400, Manes.09G127000
2. 3 H+ + (E)-4-coumaroyl-CoA + 3 malonyl-CoA => naringenin chalcone + 3 CO2 + 4 coenzyme A (EC 2.3.1.74; NARINGENIN-CHALCONE-SYNTHASE-RXN)
   enzyme: naringenin-chalcone synthase, encoded by Manes.11G075100, Manes.11G075200, Manes.11G075300, Manes.11G075500, Manes.11G079070, Manes.03G150000, Manes.04G094200, Manes.18G083400
3. naringenin chalcone => (2S)-naringenin (EC 5.5.1.6; APIGNAR-RXN)
   enzyme: Chalcone isomerase, encoded by Manes.15G100200, Manes.05G077100, Manes.03G054000, Manes.07G107200, Manes.07G140900
4. (2S)-naringenin + 2-oxoglutarate + dioxygen => (+)-dihydrokaempferol + succinate + CO2 (EC 1.14.11.9; NARINGENIN-3-DIOXYGENASE-RXN)
   no enzyme is linked to this step in the database
5. 4 H+ + (E)-4-coumaroyl-CoA + 3 malonyl-CoA + NADPH => isoliquiritigenin + 4 coenzyme A + 3 CO2 + NADP+ + H2O (EC 2.3.1.170; RXN-3142)
   no enzyme is linked to this step in the database
   follows step 1

Genes (23): Manes.08G066200, Manes.11G071800, Manes.01G124400, Manes.14G151400, Manes.04G059336, Manes.14G053850, Manes.04G095300, Manes.02G082000, Manes.06G117400, Manes.09G127000, Manes.11G075100, Manes.11G075200, Manes.11G075300, Manes.11G075500, Manes.11G079070, Manes.03G150000, Manes.04G094200, Manes.18G083400, Manes.15G100200, Manes.05G077100, Manes.03G054000, Manes.07G107200, Manes.07G140900

Identifier: PWY1F-FLAVSYN
Synonyms: flavonoid biosynthesis
Pathway class: Flavonoid Biosynthesis
Linked pathways: 4-coumarate -> phenylpropanoid biosynthesis, initial reactions; (+)-dihydrokaempferol -> flavonol biosynthesis -> leucopelargonidin and leucocyanidin biosynthesis
Evidence in the reference record: experimental
References: PMID 10536025

Summary (from the reference record of this pathway):
Flavonoids are secondary metabolites formed from phenylpropanoid and fatty acid derivatives and have important functions, acting as UV-B protectors [PMID 11724379], attractors of pollinators and seed dispersers, insect feeding attractors, anti-feedants, signal molecules in legume-rhizobium bacteria interactions [PMID 3738520], and fungicides. Flavonoids have also received a lot of attention due to their effect of human health. In some plant species, flavonoids are required for fertility, but this is not the case in Arabidopsis [PMID 8672888]. Biosynthesis is thought to occur in the cytoplasm through enzymes that are associated with the endoplasmatic reticulum membranes [PMID 3321063] where the enzymes form a large, macromolecular complex [PMID 10536025]. The structure of the major flavonoids in Arabidopsis have recently been described [PMID 10514319]. Under greenhouse conditions, only kaempferol glycosides accumulate in Arabidopsis. With higher UV exposure, quercetin metabolites can be detected as well [PMID 10514319]. Most flavonoids accumulate in the vacuole, the cuticular wax and in the cell wall [PMID 10975502]. Flavonoids constitute a relatively diverse family of aromatic molecules that are derived from Phenylalanine and malonyl-coenzyme A (CoA; via the fatty acidic pathway). [PMID 11402179] There are six major subgroups found in most higher plants: the chalcones, flavones, flavonols, flavandiols, anthocyanins, and condensed tannins (proanthocyanidins); a seventh group, the aurones, are not ubiquitos. Isoflavonoids are found mostly in legumes but also in a small number of non-legume plants and another specialized form of flavonoids, the phlobaphenes (monomers: 3-deoxyanthocyanins), have been detected in only a few species so far. Stilbenes, closely related to flavonoids, are synthesized by yet another group of unrelated species.
